Tristetraprolin (TTP, ZFP36) binds and destabilizes mRNA

Organism: Caenorhabditis elegans
Source: Reactome R-CEL-450513; GO: regulation of mRNA stability (GO:0043488)

Inferred computationally, by protein orthology, from the curated human pathway; names of forms and residue numbers follow that pathway's proteins.

Part of: Regulation of mRNA stability by proteins that bind AU-rich elements

References, PMID: 12440953, 16391004, 12704645, 18481987

Steps in order:

Reaction 1: ZFP36 (Tristetraproline, TTP) binds AU-rich elements in 3' UTR of target mRNAs
Inputs: mRNA Transcript Targeted by Tristetraproline + Homologues of ZFP36 + imb-2
Outputs: TTP:mRNA Complex
Takes place in: cytosol
Where:
  Homologues of ZFP36 = any of oma-1, ZFP36 (pos-1), gla-3, ccch-5, ZFP36 (C35D6.4), ccch-2, ZFP36 (F38C2.7), mex-6, ccch-1, oma-2, pie-1, ZFP36 (Y60A9.3), ZFP36 (Y116A8C.20), ZFP36 (Y116A8C.19), dct-13, mex-5, moe-3
  TTP:mRNA Complex = complex of mRNA Transcript Targeted by Tristetraproline, Homologues of ZFP36, imb-2
References, PMID: 17133347, 12324455, 17369404, 10330172, 12705825, 18367721, 15117938, 12639954, 19729507, 12646273
Follows, from another pathway: Release from the NPC and Disassembly of the mRNP (in Transport of Mature mRNA derived from an Intron-Containing Transcript)
Followed by: step 2, step 4

Reaction 2: MK2 phosphorylates ZFP36 (Tristetraproline, TTP)
Inputs: 2 ATP + TTP:mRNA Complex
Outputs: 2 ADP + Phosphorylated TTP:mRNA Complex
Takes place in: cytosol
Enzyme or catalyst: Homologues of p-S272,T222,T334-MAPKAPK2, protein serine/threonine kinase activity (EC 2.7.11.-)
Where:
  Phosphorylated TTP:mRNA Complex = complex of Homologues of p-S60,S186-ZFP36, mRNA Transcript Targeted by Tristetraproline, imb-2
  Homologues of p-S60,S186-ZFP36 = any of phospho-oma-1, p-S60,S186-ZFP36 (pos-1), phospho-gla-3, phospho-ccch-5, p-S60,S186-ZFP36 (C35D6.4), phospho-ccch-2, p-S60,S186-ZFP36 (F38C2.7), phospho-mex-6, phospho-ccch-1, phospho-oma-2, phospho-pie-1, p-S60,S186-ZFP36 (Y60A9.3), p-S60,S186-ZFP36 (Y116A8C.20), p-S60,S186-ZFP36 (Y116A8C.19), phospho-dct-13, phospho-mex-5 {O-phospho-L-serine at 60, O-phospho-L-serine at 186}, phospho-moe-3
  phospho-oma-1: with O-phospho-L-serine at 60, O-phospho-L-serine at 186
  p-S60,S186-ZFP36 (pos-1): with O-phospho-L-serine at 60, O-phospho-L-serine at 186
  phospho-gla-3: with O-phospho-L-serine at 60, O-phospho-L-serine at 186
  phospho-ccch-5: with O-phospho-L-serine at 60, O-phospho-L-serine at 186
  p-S60,S186-ZFP36 (C35D6.4): with O-phospho-L-serine at 60, O-phospho-L-serine at 186
  phospho-ccch-2: with O-phospho-L-serine at 60, O-phospho-L-serine at 186
  p-S60,S186-ZFP36 (F38C2.7): with O-phospho-L-serine at 60, O-phospho-L-serine at 186
  phospho-mex-6: with O-phospho-L-serine at 60, O-phospho-L-serine at 186
  phospho-ccch-1: with O-phospho-L-serine at 60, O-phospho-L-serine at 186
  phospho-oma-2: with O-phospho-L-serine at 60, O-phospho-L-serine at 186
  phospho-pie-1: with O-phospho-L-serine at 60, O-phospho-L-serine at 186
  p-S60,S186-ZFP36 (Y60A9.3): with O-phospho-L-serine at 60, O-phospho-L-serine at 186
  p-S60,S186-ZFP36 (Y116A8C.20): with O-phospho-L-serine at 60, O-phospho-L-serine at 186
  p-S60,S186-ZFP36 (Y116A8C.19): with O-phospho-L-serine at 60, O-phospho-L-serine at 186
  phospho-dct-13: with O-phospho-L-serine at 60, O-phospho-L-serine at 186
  phospho-moe-3: with O-phospho-L-serine at 60, O-phospho-L-serine at 186
  Homologues of p-S272,T222,T334-MAPKAPK2 = any of p-S272,T222,T334-MAPKAPK2 (mak-1), p-S272,T222,T334-MAPKAPK2 (mak-2)
  p-S272,T222,T334-MAPKAPK2 (mak-1): with O-phospho-L-threonine at 222, O-phospho-L-serine at 272, O-phospho-L-threonine at 334
  p-S272,T222,T334-MAPKAPK2 (mak-2): with O-phospho-L-threonine at 222, O-phospho-L-serine at 272, O-phospho-L-threonine at 334
References, PMID: 15014438, 14688255, 16262601, 15944294, 18481987
Followed by: step 3

Reaction 3: p-S60,S186-ZFP36 (Tristetraproline, TTP) binds 14-3-3beta
Inputs: Homologues of YWHAB + Phosphorylated TTP:mRNA Complex
Outputs: Phosphorylated TTP:mRNA:14-3-3 Complex
Takes place in: cytosol
Where:
  Homologues of YWHAB = any of par-5, ftt-2
  Phosphorylated TTP:mRNA:14-3-3 Complex = complex of Homologues of YWHAB, Phosphorylated TTP:mRNA Complex
References, PMID: 15014438, 14688255, 15944294, 18481987

Reaction 4: ZFP36 (TTP) recruits RNA degradation activities
Inputs: Exosome Complex + TTP:mRNA Complex + xrn-1 + dcap-1 + DCP2 (dcap-2)
Outputs: TTP:mRNA Degradation Complex
Takes place in: cytosol
Where:
  Exosome Complex = complex of exos-1, exos-3, dis-3, Exosome Ring Hexamer, exos-2
  Exosome Ring Hexamer = complex of exos-7, exos-8, crn-5, exos-9, Ghost homologue of EXOSC6, exos-4.1
  TTP:mRNA Degradation Complex = complex of Exosome Complex, TTP:mRNA Complex, xrn-1, dcap-1, DCP2 (dcap-2)
References, PMID: 17133347, 12748283, 11719186, 15687258

Genes (34): C35D6.4, F38C2.7, Y116A8C.19, Y116A8C.20, Y60A9.3, ccch-1, ccch-2, ccch-5, crn-5, dcap-1, dcap-2, dct-13, dis-3, exos-1, exos-2, exos-3, exos-4.1, exos-7, exos-8, exos-9, ftt-2, gla-3, imb-2, mak-1, mak-2, mex-5, mex-6, moe-3, oma-1, oma-2, par-5, pie-1, pos-1, xrn-1